One carbon pool by folate - Mixta calida
KEGG pathway pcd00670
Organism: Mixta calida (Prokaryotes > Bacteria > Enterobacteria > Mixta)
The steps and any description are KEGG's general ones. This genome's genes are matched to them by orthology.
Class: Metabolism > Metabolism of cofactors and vitamins

C1-unit interconversion, prokaryotes (module M00140, partly present)
Step 1: Tetrahydrofolate <=> 5,10-Methylenetetrahydrofolate. 5,10-Methylenetetrahydrofolate + Glycine + H2O <=> Tetrahydrofolate + L-Serine (R00945, EC 2.1.2.1). Catalysed by glycine hydroxymethyltransferase: C2E16_15735.
Step 2: 5,10-Methylenetetrahydrofolate <=> 5,10-Methenyltetrahydrofolate. 5,10-Methylenetetrahydrofolate + NADP+ <=> 5,10-Methenyltetrahydrofolate + NADPH (R01220, EC 1.5.1.5). Catalysed by methylenetetrahydrofolate dehydrogenase (NADP+) / methenyltetrahydrofolate cyclohydrolase: C2E16_06085.
Step 3: 5,10-Methenyltetrahydrofolate <=> 10-Formyltetrahydrofolate. 5,10-Methenyltetrahydrofolate + H2O <=> 10-Formyltetrahydrofolate + H+ (R01655, EC 3.5.4.9). Catalysed by methylenetetrahydrofolate dehydrogenase (NADP+) / methenyltetrahydrofolate cyclohydrolase: C2E16_06085.
Step 4: 10-Formyltetrahydrofolate <=> Tetrahydrofolate. Reaction R00943. No gene is listed for this step.

Further reactions
* 5-Methyltetrahydrofolate <=> Tetrahydrofolate. 5-Methyltetrahydrofolate + L-Homocysteine <=> Tetrahydrofolate + L-Methionine (R00946, EC 2.1.1.13). Catalysed by 5-methyltetrahydrofolate--homocysteine methyltransferase: C2E16_19245.
* Tetrahydrofolate <=> 5,10-Methylenetetrahydrofolate. [Protein]-S8-aminomethyldihydrolipoyllysine + Tetrahydrofolate <=> Dihydrolipoylprotein + 5,10-Methylenetetrahydrofolate + Ammonia (R04125, EC 2.1.2.10). Catalysed by glycine cleavage system T protein (aminomethyltransferase): gcvT (C2E16_17170).
* 5,10-Methylenetetrahydrofolate <=> Dihydrofolate. dUMP + 5,10-Methylenetetrahydrofolate <=> Dihydrofolate + dTMP (R02101, EC 2.1.1.45). Catalysed by thymidylate synthase: C2E16_16950.
* Dihydrofolate <=> Tetrahydrofolate. Tetrahydrofolate + NAD+ <=> Dihydrofolate + NADH + H+ (R00936, EC 1.5.1.3). Catalysed by dihydrofolate reductase: C2E16_04050.
* Dihydrofolate <=> Tetrahydrofolate. Tetrahydrofolate + NADP+ <=> Dihydrofolate + NADPH + H+ (R00939, EC 1.5.1.3). Catalysed by dihydrofolate reductase: C2E16_04050.
* 5,10-Methylenetetrahydrofolate => 5-Methyltetrahydrofolate. 5-Methyltetrahydrofolate + NAD+ <=> 5,10-Methylenetetrahydrofolate + NADH + H+ (R07168, EC 1.5.1.54). Catalysed by methylenetetrahydrofolate reductase (NADH): metF (C2E16_19995).
* 5,10-Methenyltetrahydrofolate => Folinic acid. Folinic acid <=> 5,10-Methenyltetrahydrofolate + H2O (R02300, EC 2.1.2.10). Catalysed by glycine cleavage system T protein (aminomethyltransferase): gcvT.
* Folinic acid => 5,10-Methenyltetrahydrofolate. ATP + Folinic acid + H+ <=> ADP + Orthophosphate + 5,10-Methenyltetrahydrofolate (R02301, EC 6.3.3.2). Catalysed by 5-formyltetrahydrofolate cyclo-ligase: C2E16_17205.
* 5,10-Methenyltetrahydrofolate => Tetrahydrofolate. 5'-Phosphoribosylglycinamide + 5,10-Methenyltetrahydrofolate + H2O <=> 5'-Phosphoribosyl-N-formylglycinamide + Tetrahydrofolate (R04326, EC 2.1.2.2). Catalysed by phosphoribosylglycinamide formyltransferase 1: C2E16_15485.
* 10-Formyltetrahydrofolate => Tetrahydrofolate. 10-Formyltetrahydrofolate + H2O <=> Formate + Tetrahydrofolate (R00944, EC 3.5.1.10). Catalysed by formyltetrahydrofolate deformylase: purU (C2E16_11335).
* 10-Formyltetrahydrofolate => Tetrahydrofolate. L-Methionyl-tRNA + 10-Formyltetrahydrofolate <=> Tetrahydrofolate + N-Formylmethionyl-tRNA (R03940, EC 2.1.2.9). Catalysed by methionyl-tRNA formyltransferase: C2E16_02295.
* 10-Formyltetrahydrofolate <=> Tetrahydrofolate. 10-Formyltetrahydrofolate + 5'-Phosphoribosylglycinamide <=> Tetrahydrofolate + 5'-Phosphoribosyl-N-formylglycinamide (R04325, EC 2.1.2.2). Catalysed by phosphoribosylglycinamide formyltransferase 1: C2E16_15485.
* 10-Formyltetrahydrofolate <=> Tetrahydrofolate. 10-Formyltetrahydrofolate + 1-(5'-Phosphoribosyl)-5-amino-4-imidazolecarboxamide <=> Tetrahydrofolate + 1-(5'-Phosphoribosyl)-5-formamido-4-imidazolecarboxamide (R04560, EC 2.1.2.3). Catalysed by phosphoribosylaminoimidazolecarboxamide formyltransferase / IMP cyclohydrolase: purH (C2E16_19280).
* Folate => Tetrahydrofolate. Tetrahydrofolate + 2 NAD+ <=> Folate + 2 NADH + 2 H+ (R00937, EC 1.5.1.3). Catalysed by dihydrofolate reductase: C2E16_04050.
* Folate => Tetrahydrofolate. Tetrahydrofolate + 2 NADP+ <=> Folate + 2 NADPH + 2 H+ (R00940, EC 1.5.1.3). Catalysed by dihydrofolate reductase: C2E16_04050.
* Folate <=> Dihydrofolate. Dihydrofolate + NAD+ <=> Folate + NADH + H+ (R02235, EC 1.5.1.3). Catalysed by dihydrofolate reductase: C2E16_04050.
* Folate <=> Dihydrofolate. Dihydrofolate + NADP+ <=> Folate + NADPH + H+ (R02236, EC 1.5.1.3). Catalysed by dihydrofolate reductase: C2E16_04050.

Modules complete in this genome
* Betaine biosynthesis, choline => betaine (M00555)
* Glycine cleavage system (M00621)
